Pgriseofulvum (Penicillium-GEMs): biotin biosynthesis II
Organism: Penicillium griseofulvum
3 reactions and 2 genes.
The model file names no subsystems; reactions are grouped by the subsystem or pathway that their identifiers have in BiGG, VMH, KEGG or MetaCyc, so a group may be only a fragment of its pathway.

reaction | equation | compartment | EC | gene rule | PMID
6-CARBOXYHEXANOATE--COA-LIGASE-RXN: no name ENZRXN-16961 | pimelate boundary + ATP + CoA → pimeloyl-CoA + diphosphate + AMP | CCO-CYTOSOL | - | - | -
7KAPSYN-RXN: no name 7KAPSYN-ENZRXN | pimeloyl-CoA + H+ + L-alanine → CoA + 8-amino-7-oxononanoate + CO2 | CCO-CYTOSOL | - | KXG50447.1 | -
RXN-14930: no name ENZRXN8J2-2535 | L-lysine + 8-amino-7-oxononanoate → 7,8-diaminopelargonate + (S)-2-amino-6-oxohexanoate | CCO-CYTOSOL | - | KXG50448.1 | -